Pathway: Ascorbate and aldarate metabolism - Halanaerobium hydrogeniformans
KEGG pathway has00053
Organism: Halanaerobium hydrogeniformans (Prokaryotes > Bacteria > Clostridia > Halanaerobium)
Genes are placed on KEGG's reference pathway by orthology. The organism may not use every step.
Class: Metabolism > Carbohydrate metabolism

## UDP-GlcA/GalA biosynthesis, UDP-Glc => UDP-GlcA => UDP-GalA (module M00999, complete in this genome)
1. UDP-glucose => UDP-glucuronate. UDP-glucose + H2O + 2 NAD+ <=> UDP-glucuronate + 2 NADH + 2 H+ (R00286, EC 1.1.1.22). Catalysed by UDPglucose 6-dehydrogenase: Halsa_2338.
2. UDP-glucuronate <=> UDP-D-galacturonate (R01385, EC 5.1.3.6). Catalysed by UDP-glucuronate 4-epimerase: Halsa_0060.

## Further reactions
* beta-D-Glucuronoside => D-Glucuronate. H2O + beta-D-Glucuronoside <=> D-Glucuronate + Alcohol (R01478, EC 3.2.1.31). Catalysed by beta-glucuronidase: Halsa_1075.

## Modules complete in this genome
* UDP-GlcA/GalA biosynthesis, UDP-Glc => UDP-GlcA => UDP-GalA (M00999)
